Valine, leucine, and isoleucine metabolism in Desulfotomaculum arcticum DSM 17038
Subsystem of EMBL GEMs Desulfotomaculum arcticum DSM 17038, a genome-scale metabolic model of Desulfotomaculum arcticum DSM 17038. It holds 19 reactions and 19 genes.
The model file names no subsystems; reactions are grouped by the subsystem or pathway that their identifiers have in BiGG, VMH, KEGG or MetaCyc, so a group may be only a fragment of its pathway.

1. 3-hydroxyisobutyryl-CoA hydrolase (3HBCOAHL), EC 3.1.2.4
   H2O + (S)-3-Hydroxyisobutyryl-CoA => CoA + H+ + 3-Hydroxy-2-methylpropanoate  (cytosol)

2. Acetolactate synthase (ACLS), EC 2.2.1.6
   H+ + 2 Pyruvate => (S)-2-Acetolactate + CO2  (cytosol)
   Genes: (WP_092468207.1 and WP_092472905.1) or (WP_092472905.1 and WP_092472907.1)

3. Ketol-acid reductoisomerase (2,3-dihydroxy-3-methylbutanoate) (KARA1), EC 1.1.1.86
   (R)-2,3-Dihydroxy-3-methylbutanoate + NADP+ <=> (S)-2-Acetolactate + H+ + NADPH  (cytosol)
   Genes: WP_092468362.1

4. Acyl CoA dehydrogenase  isobutyryl CoA (ACOADH2), EC 1.3.99.2
   O2 + 2 Isobutyryl-CoA => 2 H2O + 2 2-Methylprop-2-enoyl-CoA  (cytosol)
   Genes: WP_092470686.1 or WP_092472754.1

5. Dihydroxy-acid dehydratase (2,3-dihydroxy-3-methylbutanoate) (DHAD1), EC 4.2.1.9
   (R)-2,3-Dihydroxy-3-methylbutanoate => 3-Methyl-2-oxobutanoate + H2O  (cytosol)
   Genes: WP_092469236.1 or WP_092472903.1 or WP_092474562.1

6. 2-isopropylmalate synthase (IPPS), EC 2.3.3.13
   3-Methyl-2-oxobutanoate + Acetyl-CoA + H2O => 3-Carboxy-3-hydroxy-4-methylpentanoate + CoA + H+  (cytosol)
   Genes: WP_092470081.1 or WP_092472911.1 or WP_092472919.1

7. 2-isopropylmalate hydratase (IPPMIb), EC 4.2.1.33
   2-Isopropylmaleate + H2O <=> 3-Carboxy-3-hydroxy-4-methylpentanoate  (cytosol)
   Genes: (WP_092469054.1 and WP_092472915.1) or (WP_092472913.1 and WP_092472915.1)

8. Valine dehydrogenase (VALDHr), EC 1.4.1.23, 1.4.1.9
   H2O + NAD+ + L-Valine <=> 3-Methyl-2-oxobutanoate + H+ + NADH + Ammonium  (cytosol)
   Genes: WP_092470275.1

9. Valine transaminase (VALTA), EC 2.6.1.6
   2-Oxoglutarate + L-Valine <=> 3-Methyl-2-oxobutanoate + L-Glutamate  (cytosol)
   Genes: WP_092472901.1

10. Isoleucine transaminase (ILETA), EC 2.6.1.42
   2-Oxoglutarate + L-Isoleucine <=> (S)-3-Methyl-2-oxopentanoate + L-Glutamate  (cytosol)
   Genes: WP_092472901.1

11. Leucine transaminase (LEUTA), EC 2.6.1.67
   2-Oxoglutarate + L-Leucine <=> 4-Methyl-2-oxopentanoate + L-Glutamate  (cytosol)
   Genes: WP_092472901.1

12. L leucine dehydrogenase (LLEUDr), EC 1.4.1.9
   H2O + L-Leucine + NAD+ <=> 4-Methyl-2-oxopentanoate + H+ + NADH + Ammonium  (cytosol)
   Genes: WP_092470275.1

13. 3-isopropylmalate dehydrogenase (IPMD), EC 1.1.1.85
   3-Carboxy-2-hydroxy-4-methylpentanoate + NAD+ => 3-Carboxy-4-methyl-2-oxopentanoate + H+ + NADH  (cytosol)
   Genes: WP_092472917.1

14. 2-Oxo-4-methyl-3-carboxypentanoate decarboxylation (OMCDC), EC 1.1.1.85
   3-Carboxy-4-methyl-2-oxopentanoate + H+ => 4-Methyl-2-oxopentanoate + CO2  (cytosol)
   Genes: WP_092472917.1 (can also be spontaneous)

15. 3-isopropylmalate dehydratase (IPPMIa), EC 4.2.1.33
   3-Carboxy-2-hydroxy-4-methylpentanoate <=> 2-Isopropylmaleate + H2O  (cytosol)
   Genes: (WP_092469054.1 and WP_092472915.1) or (WP_092472913.1 and WP_092472915.1)

16. L-threonine deaminase (THRD_L), EC 4.3.1.19
   L-Threonine => 2-Oxobutanoate + Ammonium  (cytosol)
   Genes: WP_092472594.1

17. 2-aceto-2-hydroxybutanoate synthase (ACHBS), EC 2.2.1.6
   2-Oxobutanoate + H+ + Pyruvate => (S)-2-Aceto-2-hydroxybutanoate + CO2  (cytosol)
   Genes: (WP_092468207.1 and WP_092472905.1) or (WP_092472905.1 and WP_092472907.1)

18. Ketol-acid reductoisomerase (2-Acetolactate) (KARA2), EC 1.1.1.86
   (S)-2-Aceto-2-hydroxybutanoate + H+ + NADPH <=> (R)-2,3-Dihydroxy-3-methylpentanoate + NADP+  (cytosol)
   Genes: WP_092468362.1

19. Dihydroxy-acid dehydratase (2,3-dihydroxy-3-methylpentanoate) (DHAD2), EC 4.2.1.9
   (R)-2,3-Dihydroxy-3-methylpentanoate => (S)-3-Methyl-2-oxopentanoate + H2O  (cytosol)
   Genes: WP_092469236.1 or WP_092472903.1 or WP_092474562.1